Oribacterium_sp._NK2B42_[OrispNK2B42_FD]-draft (thh32/MiMiC2): L-arabinose degradation I
Organism: Oribacterium sp. NK2B42
4 reactions and 2 genes.

- L-Arabinose <-> L-Ribulose in the cytosol. L-Arabinose aldose-ketose-isomerase (EC 5.3.1.4), encoded by scaffold00005_120937_122337.
- beta-L-Arabinose <-> L-Ribulose in the cytosol. L-Arabinose aldose-ketose-isomerase (EC 5.3.1.4), encoded by scaffold00005_120937_122337.
- alpha-L-Arabinose <-> L-Ribulose in the cytosol. L-Arabinose aldose-ketose-isomerase (EC 5.3.1.4), encoded by scaffold00005_120937_122337.
- L-ribulose-5-phosphate <-> D-Xylulose5-phosphate in the cytosol. L-ribulose-5-phosphate 4-epimerase (EC 5.1.3.4), encoded by scaffold00012_47459_48148.

Genes: scaffold00005_120937_122337, scaffold00012_47459_48148